Pathway: Cyanoamino acid metabolism - Phnomibacter ginsenosidimutans
KEGG pathway fls00460
Organism: Phnomibacter ginsenosidimutans (Prokaryotes > Bacteria > Bacteroidota > Phnomibacter)
Derived from the reference map by orthology, which does not show that the pathway is active here.
Only part of this genome's gene assignments is listed here.
Class: Metabolism > Metabolism of other amino acids

## Reactions
  L-Asparagine => L-Aspartate. L-Asparagine + H2O <=> L-Aspartate + Ammonia (R00485, EC 3.5.1.1). Catalysed by L-asparaginase: GLV81_06790.
  3-Cyano-L-alanine => gamma-Glutamyl-beta-cyanoalanine. 3-Cyano-L-alanine + L-Glutamate <=> gamma-Glutamyl-beta-cyanoalanine + H2O (R03970, EC 2.3.2.2). Catalysed by gamma-glutamyltranspeptidase / glutathione hydrolase: GLV81_05995, ggt (GLV81_09765).
  3-Aminopropiononitrile => gamma-Glutamyl-beta-aminopropiononitrile. 3-Aminopropiononitrile + L-Glutamate <=> gamma-Glutamyl-beta-aminopropiononitrile + H2O (R03971, EC 2.3.2.2). Catalysed by gamma-glutamyltranspeptidase / glutathione hydrolase: GLV81_05995, ggt.
  Dhurrin => (S)-4-Hydroxymandelonitrile. Dhurrin + H2O <=> (S)-4-Hydroxymandelonitrile + beta-D-Glucose (R10035, EC 3.2.1.21). Catalysed by beta-glucosidase: GLV81_00470, bglX (GLV81_00830), GLV81_00880, GLV81_12630.
  Glycine <=> L-Serine. 5,10-Methylenetetrahydrofolate + Glycine + H2O <=> Tetrahydrofolate + L-Serine (R00945, EC 2.1.2.1). Catalysed by glycine hydroxymethyltransferase: GLV81_04130.
  Prunasin => Mandelonitrile. Prunasin + H2O <=> Mandelonitrile + D-Glucose (R02558, EC 3.2.1.21). Catalysed by beta-glucosidase: GLV81_00470, bglX, GLV81_00880, GLV81_12630.
  Amygdalin => Prunasin. Prunasin + D-Glucose <=> Amygdalin + H2O (R02985, EC 3.2.1.21). Catalysed by beta-glucosidase: GLV81_00470, bglX, GLV81_00880, GLV81_12630.
  Lotaustralin => (2R)-2-Hydroxy-2-methylbutanenitrile. Lotaustralin + H2O <=> (2R)-2-Hydroxy-2-methylbutanenitrile + beta-D-Glucose (R10039, EC 3.2.1.21). Catalysed by beta-glucosidase: GLV81_00470, bglX, GLV81_00880, GLV81_12630.
  Linamarin => Acetone cyanohydrin. Linamarin + H2O <=> Acetone cyanohydrin + beta-D-Glucose (R10040, EC 3.2.1.21). Catalysed by beta-glucosidase: GLV81_00470, bglX, GLV81_00880, GLV81_12630.
